# Protein biosynthesis > cytosolic ribosome > small subunit (SSU) > SSU proteome > RPS3a component

Organism: Ostreococcus lucimarinus
Source: MapMan bin assignment (Mercator4 X4, Ensembl Plants 39)

Genes assigned to this bin (1):
- RPS3a (Ribosomal protein S3a, component of cytosolic 80S ribosome and 40S small subunit)

Identifier: 17.1.2.1.4
Parent bin: Protein biosynthesis > cytosolic ribosome > small subunit (SSU) > SSU proteome
